Pathway: Fatty acid biosynthesis - Vibrio vulnificus 93U204
KEGG pathway vvl00061
Organism: Vibrio vulnificus 93U204 (Prokaryotes > Bacteria > other Gammaproteobacteria > Vibrio)
Genes are placed on KEGG's reference pathway by orthology. The organism may not use every step.
Class: Metabolism > Lipid metabolism

Fatty acid biosynthesis, elongation (module M00083, complete in this genome)
Step 1: Acetyl-[acyl-carrier protein] + Malonyl-[acyl-carrier protein] => Acetoacetyl-[acp]. Acetyl-[acyl-carrier protein] + Malonyl-[acyl-carrier protein] <=> Acetoacetyl-[acp] + CO2 + Acyl-carrier protein (R04355, EC 2.3.1.179, 2.3.1.41). Catalysed by 3-oxoacyl-[acyl-carrier-protein] synthase I: VV93_v1c09910, VV93_v1c21320; 3-oxoacyl-[acyl-carrier-protein] synthase II: VV93_v1c09880, VV93_v1c11940.
Step 2: Acetoacetyl-[acp] <=> (3R)-3-Hydroxybutanoyl-[acyl-carrier protein]. (3R)-3-Hydroxybutanoyl-[acyl-carrier protein] + NADP+ <=> Acetoacetyl-[acp] + NADPH + H+ (R04533, EC 1.1.1.100). Catalysed by 3-oxoacyl-[acyl-carrier protein] reductase: fabG (VV93_v1c09890), fabG (VV93_v1c11920), fabG (VV93_v1c39790).
Step 3: (3R)-3-Hydroxybutanoyl-[acyl-carrier protein] <=> But-2-enoyl-[acyl-carrier protein]. (3R)-3-Hydroxybutanoyl-[acyl-carrier protein] <=> But-2-enoyl-[acyl-carrier protein] + H2O (R04428, EC 4.2.1.59). Catalysed by 3-hydroxyacyl-[acyl-carrier protein] dehydratase / trans-2-decenoyl-[acyl-carrier protein] isomerase: VV93_v1c15340; 3-hydroxyacyl-[acyl-carrier-protein] dehydratase: fabZ (VV93_v1c22650).
Step 4: But-2-enoyl-[acyl-carrier protein] <=> Butyryl-[acp]. Butyryl-[acp] + NAD+ <=> But-2-enoyl-[acyl-carrier protein] + NADH + H+ (R04429, EC 1.3.1.9). Catalysed by enoyl-[acyl-carrier protein] reductase / trans-2-enoyl-CoA reductase (NAD+): VV93_v1c13490, VV93_v1c37610.
Step 5: Butyryl-[acp] + Malonyl-[acyl-carrier protein] => 3-Oxohexanoyl-[acp]. Butyryl-[acp] + Malonyl-[acyl-carrier protein] <=> 3-Oxohexanoyl-[acp] + CO2 + Acyl-carrier protein (R04952, EC 2.3.1.179, 2.3.1.41). Catalysed by 3-oxoacyl-[acyl-carrier-protein] synthase I: VV93_v1c09910, VV93_v1c21320; 3-oxoacyl-[acyl-carrier-protein] synthase II: VV93_v1c09880, VV93_v1c11940.
Step 6: 3-Oxohexanoyl-[acp] <=> (3R)-3-Hydroxyhexanoyl-[acyl-carrier protein]. (3R)-3-Hydroxyhexanoyl-[acyl-carrier protein] + NADP+ <=> 3-Oxohexanoyl-[acp] + NADPH + H+ (R04953, EC 1.1.1.100). Catalysed by 3-oxoacyl-[acyl-carrier protein] reductase: fabG.
Step 7: (3R)-3-Hydroxyhexanoyl-[acyl-carrier protein] <=> trans-Hex-2-enoyl-[acp]. (3R)-3-Hydroxyhexanoyl-[acyl-carrier protein] <=> trans-Hex-2-enoyl-[acp] + H2O (R04954, EC 4.2.1.59). Catalysed by 3-hydroxyacyl-[acyl-carrier protein] dehydratase / trans-2-decenoyl-[acyl-carrier protein] isomerase: VV93_v1c15340; 3-hydroxyacyl-[acyl-carrier-protein] dehydratase: fabZ.
Step 8: trans-Hex-2-enoyl-[acp] <=> Hexanoyl-[acp]. Hexanoyl-[acp] + NAD+ <=> trans-Hex-2-enoyl-[acp] + NADH + H+ (R04955, EC 1.3.1.9). Catalysed by enoyl-[acyl-carrier protein] reductase / trans-2-enoyl-CoA reductase (NAD+): VV93_v1c13490, VV93_v1c37610.
Step 9: Hexanoyl-[acp] + Malonyl-[acyl-carrier protein] => 3-Oxooctanoyl-[acp]. Hexanoyl-[acp] + Malonyl-[acyl-carrier protein] <=> 3-Oxooctanoyl-[acp] + CO2 + Acyl-carrier protein (R04957, EC 2.3.1.179, 2.3.1.41). Catalysed by 3-oxoacyl-[acyl-carrier-protein] synthase I: VV93_v1c09910, VV93_v1c21320; 3-oxoacyl-[acyl-carrier-protein] synthase II: VV93_v1c09880, VV93_v1c11940.
Step 10: 3-Oxooctanoyl-[acp] <=> (3R)-3-Hydroxyoctanoyl-[acyl-carrier protein]. (3R)-3-Hydroxyoctanoyl-[acyl-carrier protein] + NADP+ <=> 3-Oxooctanoyl-[acp] + NADPH + H+ (R04536, EC 1.1.1.100). Catalysed by 3-oxoacyl-[acyl-carrier protein] reductase: fabG.
Step 11: (3R)-3-Hydroxyoctanoyl-[acyl-carrier protein] <=> trans-Oct-2-enoyl-[acp]. (3R)-3-Hydroxyoctanoyl-[acyl-carrier protein] <=> trans-Oct-2-enoyl-[acp] + H2O (R04537, EC 4.2.1.59). Catalysed by 3-hydroxyacyl-[acyl-carrier protein] dehydratase / trans-2-decenoyl-[acyl-carrier protein] isomerase: VV93_v1c15340; 3-hydroxyacyl-[acyl-carrier-protein] dehydratase: fabZ.
Step 12: trans-Oct-2-enoyl-[acp] <=> Octanoyl-[acp]. Octanoyl-[acp] + NAD+ <=> trans-Oct-2-enoyl-[acp] + NADH + H+ (R04958, EC 1.3.1.9). Catalysed by enoyl-[acyl-carrier protein] reductase / trans-2-enoyl-CoA reductase (NAD+): VV93_v1c13490, VV93_v1c37610.
Step 13: Octanoyl-[acp] + Malonyl-[acyl-carrier protein] => 3-Oxodecanoyl-[acp]. Octanoyl-[acp] + Malonyl-[acyl-carrier protein] <=> 3-Oxodecanoyl-[acp] + CO2 + Acyl-carrier protein (R04960, EC 2.3.1.179, 2.3.1.41). Catalysed by 3-oxoacyl-[acyl-carrier-protein] synthase I: VV93_v1c09910, VV93_v1c21320; 3-oxoacyl-[acyl-carrier-protein] synthase II: VV93_v1c09880, VV93_v1c11940.
Step 14: 3-Oxodecanoyl-[acp] <=> (3R)-3-Hydroxydecanoyl-[acyl-carrier protein]. (3R)-3-Hydroxydecanoyl-[acyl-carrier protein] + NADP+ <=> 3-Oxodecanoyl-[acp] + NADPH (R04534, EC 1.1.1.100). Catalysed by 3-oxoacyl-[acyl-carrier protein] reductase: fabG.
Step 15: (3R)-3-Hydroxydecanoyl-[acyl-carrier protein] <=> trans-Dec-2-enoyl-[acp]. (3R)-3-Hydroxydecanoyl-[acyl-carrier protein] <=> trans-Dec-2-enoyl-[acp] + H2O (R04535, EC 4.2.1.59). Catalysed by 3-hydroxyacyl-[acyl-carrier protein] dehydratase / trans-2-decenoyl-[acyl-carrier protein] isomerase: VV93_v1c15340; 3-hydroxyacyl-[acyl-carrier-protein] dehydratase: fabZ.
Step 16: trans-Dec-2-enoyl-[acp] <=> Decanoyl-[acp]. Decanoyl-[acp] + NAD+ <=> trans-Dec-2-enoyl-[acp] + NADH + H+ (R04961, EC 1.3.1.9). Catalysed by enoyl-[acyl-carrier protein] reductase / trans-2-enoyl-CoA reductase (NAD+): VV93_v1c13490, VV93_v1c37610.
Step 17: Decanoyl-[acp] + Malonyl-[acyl-carrier protein] => 3-Oxododecanoyl-[acp]. Decanoyl-[acp] + Malonyl-[acyl-carrier protein] <=> 3-Oxododecanoyl-[acp] + CO2 + Acyl-carrier protein (R04963, EC 2.3.1.179, 2.3.1.41). Catalysed by 3-oxoacyl-[acyl-carrier-protein] synthase I: VV93_v1c09910, VV93_v1c21320; 3-oxoacyl-[acyl-carrier-protein] synthase II: VV93_v1c09880, VV93_v1c11940.
Step 18: 3-Oxododecanoyl-[acp] <=> (3R)-3-Hydroxydodecanoyl-[acyl-carrier protein]. (3R)-3-Hydroxydodecanoyl-[acyl-carrier protein] + NADP+ <=> 3-Oxododecanoyl-[acp] + NADPH + H+ (R04964, EC 1.1.1.100). Catalysed by 3-oxoacyl-[acyl-carrier protein] reductase: fabG.
Step 19: (3R)-3-Hydroxydodecanoyl-[acyl-carrier protein] <=> trans-Dodec-2-enoyl-[acp]. (3R)-3-Hydroxydodecanoyl-[acyl-carrier protein] <=> trans-Dodec-2-enoyl-[acp] + H2O (R04965, EC 4.2.1.59). Catalysed by 3-hydroxyacyl-[acyl-carrier protein] dehydratase / trans-2-decenoyl-[acyl-carrier protein] isomerase: VV93_v1c15340; 3-hydroxyacyl-[acyl-carrier-protein] dehydratase: fabZ.
Step 20: trans-Dodec-2-enoyl-[acp] <=> Dodecanoyl-[acyl-carrier protein]. Dodecanoyl-[acyl-carrier protein] + NAD+ <=> trans-Dodec-2-enoyl-[acp] + NADH + H+ (R04724, EC 1.3.1.9). Catalysed by enoyl-[acyl-carrier protein] reductase / trans-2-enoyl-CoA reductase (NAD+): VV93_v1c13490, VV93_v1c37610.
Step 21: Dodecanoyl-[acyl-carrier protein] + Malonyl-[acyl-carrier protein] => 3-Oxotetradecanoyl-[acp]. Dodecanoyl-[acyl-carrier protein] + Malonyl-[acyl-carrier protein] <=> 3-Oxotetradecanoyl-[acp] + CO2 + Acyl-carrier protein (R04726, EC 2.3.1.179, 2.3.1.41). Catalysed by 3-oxoacyl-[acyl-carrier-protein] synthase I: VV93_v1c09910, VV93_v1c21320; 3-oxoacyl-[acyl-carrier-protein] synthase II: VV93_v1c09880, VV93_v1c11940.
Step 22: 3-Oxotetradecanoyl-[acp] <=> (3R)-3-Hydroxytetradecanoyl-[acyl-carrier protein]. (3R)-3-Hydroxytetradecanoyl-[acyl-carrier protein] + NADP+ <=> 3-Oxotetradecanoyl-[acp] + NADPH + H+ (R04566, EC 1.1.1.100). Catalysed by 3-oxoacyl-[acyl-carrier protein] reductase: fabG.
Step 23: (3R)-3-Hydroxytetradecanoyl-[acyl-carrier protein] <=> trans-Tetradec-2-enoyl-[acp]. (3R)-3-Hydroxytetradecanoyl-[acyl-carrier protein] <=> trans-Tetradec-2-enoyl-[acp] + H2O (R04568, EC 4.2.1.59). Catalysed by 3-hydroxyacyl-[acyl-carrier protein] dehydratase / trans-2-decenoyl-[acyl-carrier protein] isomerase: VV93_v1c15340; 3-hydroxyacyl-[acyl-carrier-protein] dehydratase: fabZ.
Step 24: trans-Tetradec-2-enoyl-[acp] <=> Tetradecanoyl-[acp]. Tetradecanoyl-[acp] + NAD+ <=> trans-Tetradec-2-enoyl-[acp] + NADH + H+ (R04966, EC 1.3.1.9). Catalysed by enoyl-[acyl-carrier protein] reductase / trans-2-enoyl-CoA reductase (NAD+): VV93_v1c13490, VV93_v1c37610.
Step 25: Tetradecanoyl-[acp] + Malonyl-[acyl-carrier protein] => 3-Oxohexadecanoyl-[acp]. Tetradecanoyl-[acp] + Malonyl-[acyl-carrier protein] <=> 3-Oxohexadecanoyl-[acp] + CO2 + Acyl-carrier protein (R04968, EC 2.3.1.179, 2.3.1.41). Catalysed by 3-oxoacyl-[acyl-carrier-protein] synthase I: VV93_v1c09910, VV93_v1c21320; 3-oxoacyl-[acyl-carrier-protein] synthase II: VV93_v1c09880, VV93_v1c11940.
Step 26: 3-Oxohexadecanoyl-[acp] <=> (3R)-3-Hydroxypalmitoyl-[acyl-carrier protein]. (3R)-3-Hydroxypalmitoyl-[acyl-carrier protein] + NADP+ <=> 3-Oxohexadecanoyl-[acp] + NADPH + H+ (R04543, EC 1.1.1.100). Catalysed by 3-oxoacyl-[acyl-carrier protein] reductase: fabG.
Step 27: (3R)-3-Hydroxypalmitoyl-[acyl-carrier protein] <=> trans-Hexadec-2-enoyl-[acp]. (3R)-3-Hydroxypalmitoyl-[acyl-carrier protein] <=> trans-Hexadec-2-enoyl-[acp] + H2O (R04544, EC 4.2.1.59). Catalysed by 3-hydroxyacyl-[acyl-carrier protein] dehydratase / trans-2-decenoyl-[acyl-carrier protein] isomerase: VV93_v1c15340; 3-hydroxyacyl-[acyl-carrier-protein] dehydratase: fabZ.
Step 28: trans-Hexadec-2-enoyl-[acp] <=> Hexadecanoyl-[acp]. Hexadecanoyl-[acp] + NAD+ <=> trans-Hexadec-2-enoyl-[acp] + NADH + H+ (R04969, EC 1.3.1.9). Catalysed by enoyl-[acyl-carrier protein] reductase / trans-2-enoyl-CoA reductase (NAD+): VV93_v1c13490, VV93_v1c37610.

Fatty acid biosynthesis, initiation (module M00082, complete in this genome)
Step 1: Acetyl-CoA <=> Malonyl-CoA. ATP + Acetyl-CoA + HCO3- <=> ADP + Orthophosphate + Malonyl-CoA (R00742, EC 6.4.1.2). Catalysed by acetyl-CoA carboxylase, biotin carboxylase subunit: VV93_v1c28540; acetyl-CoA carboxylase carboxyl transferase subunit alpha: VV93_v1c22600; acetyl-CoA carboxylase carboxyl transferase subunit beta: VV93_v1c21270; acetyl-CoA carboxylase biotin carboxyl carrier protein: VV93_v1c28530.
Step 2: Malonyl-CoA => Malonyl-[acyl-carrier protein]. Malonyl-CoA + Acyl-carrier protein <=> CoA + Malonyl-[acyl-carrier protein] (R01626, EC 2.3.1.39). Catalysed by [acyl-carrier-protein] S-malonyltransferase: VV93_v1c11910.
Step 3: From the substrate of step 1: Acetyl-CoA => Acetyl-[acyl-carrier protein]. Reaction R01624. No gene is listed for this step.
Step 4: Acetyl-[acyl-carrier protein] + Malonyl-[acyl-carrier protein] => Acetoacetyl-[acp]. Reaction R04355 (VV93_v1c09910, VV93_v1c21320, VV93_v1c09880, VV93_v1c11940), as in step 1 of module M00083.
* Alternative to steps 3-4: Acetyl-CoA + Malonyl-[acyl-carrier protein] => Acetoacetyl-[acp]. Acetyl-CoA + Malonyl-[acyl-carrier protein] <=> Acetoacetyl-[acp] + CoA + CO2 (R10707, EC 2.3.1.180). Catalysed by 3-oxoacyl-[acyl-carrier-protein] synthase III: VV93_v1c11900, VV93_v1c38490.

Further reactions
* Hexadecanoic acid => Palmitoyl-CoA. ATP + Hexadecanoic acid + CoA <=> AMP + Palmitoyl-CoA + Diphosphate (R01280, EC 6.2.1.3). Catalysed by long-chain-fatty-acid---CoA ligase: VV93_v1c04600, VV93_v1c09760, VV93_v1c23840.
* Acyl-[acyl-carrier protein] + Malonyl-[acyl-carrier protein] => 3-Oxoacyl-[acyl-carrier protein]. Acyl-[acyl-carrier protein] + Malonyl-[acyl-carrier protein] <=> 3-Oxoacyl-[acyl-carrier protein] + CO2 + Acyl-carrier protein (R02768, EC 2.3.1.179, 2.3.1.41). Catalysed by 3-oxoacyl-[acyl-carrier-protein] synthase I: VV93_v1c09910, VV93_v1c21320; 3-oxoacyl-[acyl-carrier-protein] synthase II: VV93_v1c09880, VV93_v1c11940.
* 3-Oxoacyl-[acyl-carrier protein] <=> (3R)-3-Hydroxyacyl-[acyl-carrier protein]. (3R)-3-Hydroxyacyl-[acyl-carrier protein] + NADP+ <=> 3-Oxoacyl-[acyl-carrier protein] + NADPH + H+ (R02767, EC 1.1.1.100). Catalysed by 3-oxoacyl-[acyl-carrier protein] reductase: fabG.
* (3R)-3-Hydroxyacyl-[acyl-carrier protein] <=> trans-2,3-Dehydroacyl-[acyl-carrier protein]. (3R)-3-Hydroxyacyl-[acyl-carrier protein] <=> trans-2,3-Dehydroacyl-[acyl-carrier protein] + H2O (R10208, EC 4.2.1.59). Catalysed by 3-hydroxyacyl-[acyl-carrier protein] dehydratase / trans-2-decenoyl-[acyl-carrier protein] isomerase: VV93_v1c15340; 3-hydroxyacyl-[acyl-carrier-protein] dehydratase: fabZ.
* trans-2,3-Dehydroacyl-[acyl-carrier protein] <=> Acyl-[acyl-carrier protein]. Acyl-[acyl-carrier protein] + NAD+ <=> trans-2,3-Dehydroacyl-[acyl-carrier protein] + NADH + H+ (R01403, EC 1.3.1.9). Catalysed by enoyl-[acyl-carrier protein] reductase / trans-2-enoyl-CoA reductase (NAD+): VV93_v1c13490, VV93_v1c37610.
* Hexadecanoyl-[acp] + Malonyl-[acyl-carrier protein] => 3-Oxostearoyl-[acp]. Hexadecanoyl-[acp] + Malonyl-[acyl-carrier protein] <=> 3-Oxostearoyl-[acp] + Acyl-carrier protein + CO2 (R07762, EC 2.3.1.179, 2.3.1.41). Catalysed by 3-oxoacyl-[acyl-carrier-protein] synthase I: VV93_v1c09910, VV93_v1c21320; 3-oxoacyl-[acyl-carrier-protein] synthase II: VV93_v1c09880, VV93_v1c11940.
* 3-Oxostearoyl-[acp] <=> (3R)-3-Hydroxyoctadecanoyl-[acyl-carrier protein]. 3-Oxostearoyl-[acp] + NADPH + H+ <=> (3R)-3-Hydroxyoctadecanoyl-[acyl-carrier protein] + NADP+ (R07763, EC 1.1.1.100). Catalysed by 3-oxoacyl-[acyl-carrier protein] reductase: fabG.
* (3R)-3-Hydroxyoctadecanoyl-[acyl-carrier protein] <=> (2E)-Octadecenoyl-[acp]. (3R)-3-Hydroxyoctadecanoyl-[acyl-carrier protein] <=> (2E)-Octadecenoyl-[acp] + H2O (R07764, EC 2.3.1.-, 4.2.1.-). Catalysed by 3-hydroxyacyl-[acyl-carrier-protein] dehydratase: fabZ.
* trans-Dec-2-enoyl-[acp] <=> cis-Dec-3-enoyl-[acp] (R07639, EC 5.3.3.14). Catalysed by 3-hydroxyacyl-[acyl-carrier protein] dehydratase / trans-2-decenoyl-[acyl-carrier protein] isomerase: VV93_v1c15340.
* Long-chain fatty acid => Long-chain acyl-CoA. ATP + Long-chain fatty acid + CoA <=> AMP + Diphosphate + Long-chain acyl-CoA (R00390, EC 6.2.1.3). Catalysed by long-chain-fatty-acid---CoA ligase: VV93_v1c04600, VV93_v1c09760, VV93_v1c23840.

Other genes on the map
* VV93_v1c10010: acyl carrier protein [K02078]
* VV93_v1c10020: acyl carrier protein [K02078]
* acpP (VV93_v1c11930): acyl carrier protein [K02078]

Compounds on the reference map, across all species
Acetyl-CoA; Malonyl-CoA; Palmitoyl-CoA; Acyl-[acyl-carrier protein]; Acyl-carrier protein; Hexadecanoic acid; Malonate; Long-chain fatty acid; 3-Oxoacyl-[acyl-carrier protein]; trans-2,3-Dehydroacyl-[acyl-carrier protein]; (9Z)-Octadecenoic acid; Oleoyl-[acyl-carrier protein]; Malonyl-[acyl-carrier protein]; (3R)-3-Hydroxyacyl-[acyl-carrier protein]; Octadecanoic acid; Decanoic acid; Dodecanoic acid; Long-chain acyl-CoA; Acetyl-[acyl-carrier protein]; Octadecanoyl-[acyl-carrier protein]; cis-Dec-3-enoyl-[acp]; But-2-enoyl-[acyl-carrier protein]; (3R)-3-Hydroxybutanoyl-[acyl-carrier protein]; (3R)-3-Hydroxydecanoyl-[acyl-carrier protein]; (3R)-3-Hydroxyoctanoyl-[acyl-carrier protein]; (3R)-3-Hydroxypalmitoyl-[acyl-carrier protein]; (3R)-3-Hydroxytetradecanoyl-[acyl-carrier protein]; Dodecanoyl-[acyl-carrier protein]; Acetoacetyl-[acp]; Butyryl-[acp]; 3-Oxohexanoyl-[acp]; (3R)-3-Hydroxyhexanoyl-[acyl-carrier protein]; trans-Hex-2-enoyl-[acp]; Hexanoyl-[acp]; 3-Oxooctanoyl-[acp]; trans-Oct-2-enoyl-[acp]; Octanoyl-[acp]; 3-Oxodecanoyl-[acp]; trans-Dec-2-enoyl-[acp]; Decanoyl-[acp]; 3-Oxododecanoyl-[acp]; (3R)-3-Hydroxydodecanoyl-[acyl-carrier protein]; trans-Dodec-2-enoyl-[acp]; 3-Oxotetradecanoyl-[acp]; trans-Tetradec-2-enoyl-[acp]; Tetradecanoyl-[acp]; 3-Oxohexadecanoyl-[acp]; trans-Hexadec-2-enoyl-[acp]; Hexadecanoyl-[acp]; Octanoic acid; Tetradecanoic acid; (9Z)-Hexadecenoic acid; 3-Oxostearoyl-[acp]; (3R)-3-Hydroxyoctadecanoyl-[acyl-carrier protein]; (2E)-Octadecenoyl-[acp]; Hexadecenoyl-[acyl-carrier protein]; Long-chain acyl-[acyl-carrier protein]; n-7 Unsaturated acyl-[acyl-carrier protein]

Modules complete in this genome
* beta-Oxidation, acyl-CoA synthesis (M00086)
* Fatty acid biosynthesis, initiation (M00082)
* Fatty acid biosynthesis, elongation (M00083)

Related pathways
* Citrate cycle (TCA cycle); Fatty acid degradation; beta-Alanine metabolism; Glycerolipid metabolism; Glycerophospholipid metabolism; Pyruvate metabolism; Lipoic acid metabolism
